Organism: Homo sapiens

Components:
1. MOCOS (Molybdenum cofactor sulfurase, UniProt Q96EN8)
2. WRAP53 (Telomerase Cajal body protein 1, UniProt Q9BUR4)

hu.MAP: huMAP3_04436.1
Evidence: machine learning method evidence used in automatic assertion (ECO:0008004)

Complex: Predicted complex MOCOS-WRAP53
Complex Portal accession: CPX-12040